A KEGG organism pathway
Organism: Enterobacter asburiae L1 (Prokaryotes > Bacteria > Enterobacteria > Enterobacter)
The steps and any description are KEGG's general ones. This genome's genes are matched to them by orthology.

## Reactions
  Palmitoyl-CoA => Hexadecanoic acid. Palmitoyl-CoA + H2O <=> CoA + Hexadecanoic acid (R01274, EC 3.1.2.2, 3.1.2.20, 3.1.2.-). Catalysed by acyl-CoA thioesterase I: DI57_13355; acyl-CoA thioesterase II: DI57_13595; acyl-CoA thioesterase: DI57_06415.

The pathway described above: Biosynthesis of unsaturated fatty acids - Enterobacter asburiae L1
KEGG pathway eau01040
Class: Metabolism > Lipid metabolism
